A KEGG organism pathway
Organism: Bacillus infantis (Prokaryotes > Bacteria > Bacilli > Bacillus)
Projected from a reference pathway through KEGG orthologs, so not all of it need apply to this organism.

[Genes]
N288_18860: preprotein translocase subunit SecD [K12257]
N288_00670: preprotein translocase subunit SecE [K03073]
N288_21575: preprotein translocase subunit SecG [K03075]
secY (N288_00840): preprotein translocase subunit SecY [K03076]
N288_18885: preprotein translocase subunit YajC [K03210]
N288_12375: OxaA precursor [K03217]
N288_26020: OxaA precursor [K03217]
secA (N288_22155): preprotein translocase subunit SecA [K03070; EC 7.4.2.8]
secA (N288_21930): preprotein translocase subunit SecA [K03070; EC 7.4.2.8]
N288_09520: cell division protein FtsY [K03110]
N288_09570: signal recognition particle protein Srp54 [K03106; EC 3.6.5.4]
N288_01135: preprotein translocase subunit TatA [K03116]
N288_03425: prohead protease [K03116]
N288_03420: Sec-independent protein translocase TatCD [K03118]

The pathway described above: Bacterial secretion system - Bacillus infantis
KEGG pathway bif03070
Class: Environmental Information Processing > Membrane transport
